# RNA polymerase - Pukyongiella litopenaei
KEGG pathway thas03020
Organism: Pukyongiella litopenaei (Prokaryotes > Bacteria > Alphaproteobacteria > Pukyongiella)
The steps and any description are KEGG's general ones. This genome's genes are matched to them by orthology.
Class: Genetic Information Processing > Transcription

Genes
- rpoB (C6Y53_10655): DNA-directed RNA polymerase subunit beta [K03043; EC 2.7.7.6]
- rpoC (C6Y53_10660): DNA-directed RNA polymerase subunit beta' [K03046; EC 2.7.7.6]
- C6Y53_10470: DNA-directed RNA polymerase subunit alpha [K03040; EC 2.7.7.6]
- C6Y53_12335: DNA-directed RNA polymerase subunit omega [K03060; EC 2.7.7.6]
